Organism: Solanum tuberosum
Source: MapMan bin assignment (PLAZA 5.0)

Group-II (26):
- LOC102598727 (putative U-box domain-containing protein 42)
- LOC102593028 (U-box domain-containing protein 13-like)
- LOC102584351 (U-box domain-containing protein 44-like)
- LOC102577784 (ACRE 276-like protein)
- LOC102580806 (U-box domain-containing protein 11-like)
- LOC102601332 (U-box domain-containing protein 4-like)
- LOC102601894 (U-box domain-containing protein 44)
- LOC102600239 (U-box domain-containing protein 44-like)
- LOC102579911 (U-box domain-containing protein 9)
- LOC107062219 (U-box domain-containing protein 18-like)
- PGSC0003DMG400017783
- LOC102578614 (U-box domain-containing protein 11-like)
- LOC102580324 (U-box domain-containing protein 40)
- PGSC0003DMG401022579
- LOC102583140 (U-box domain-containing protein 5)
- LOC102582496 (U-box domain-containing protein 38-like)
- LOC102600882 (U-box domain-containing protein 14)
- PGSC0003DMG400000837
- LOC102589784 (U-box domain-containing protein 43-like)
- LOC102593068 (U-box domain-containing protein 44-like)
- LOC102591646 (U-box domain-containing protein 19-like)
- PGSC0003DMG400014914
- LOC102582342 (U-box domain-containing protein 9)
- LOC102591903 (U-box domain-containing protein 13-like)
- LOC102598314 (U-box domain-containing protein 16)
- LOC102596908 (U-box domain-containing protein 3)

Group-III (20):
LOC102584974, LOC102585949, LOC102587805, LOC102589840, LOC102591309, LOC102594408, LOC102598134, LOC102601938, LOC102603086, LOC102603282, LOC102603572, LOC102603918, LOC102604093, LOC102604295, PGSC0003DMG400021325, PGSC0003DMG400021326, PGSC0003DMG400021356, PGSC0003DMG400021359, PGSC0003DMG400021360, PGSC0003DMG400028687

Bifunctional co-chaperone (1):
- LOC102589792 (E3 ubiquitin-protein ligase CHIP)

MapMan bin: Protein homeostasis > ubiquitin-proteasome system > ubiquitin-fold protein conjugation > ubiquitin conjugation (ubiquitylation) > ubiquitin-ligase E3 activities > U-Box E3 ligase activities
Identifier: 19.2.2.1.4.2
Parent bin: Protein homeostasis > ubiquitin-proteasome system > ubiquitin-fold protein conjugation > ubiquitin conjugation (ubiquitylation) > ubiquitin-ligase E3 activities
Child terms with annotated genes: Protein homeostasis > ubiquitin-proteasome system > ubiquitin-fold protein conjugation > ubiquitin conjugation (ubiquitylation) > ubiquitin-ligase E3 activities > U-Box E3 ligase activities > group-II ligase (26); Protein homeostasis > ubiquitin-proteasome system > ubiquitin-fold protein conjugation > ubiquitin conjugation (ubiquitylation) > ubiquitin-ligase E3 activities > U-Box E3 ligase activities > group-III ligase (20); Protein homeostasis > ubiquitin-proteasome system > ubiquitin-fold protein conjugation > ubiquitin conjugation (ubiquitylation) > ubiquitin-ligase E3 activities > U-Box E3 ligase activities > bifunctional co-chaperone and E3 ubiquitin ligase (CHIP) (1)
